Regulon: Migut.H02166 targets
Species: Mimulus guttatus
Database: PlantRegMap
Method: promoter scan with the factor's binding motif, no further support

Genes with the motif in their promoter (440):
Migut.F00894, Migut.N00025, Migut.A01207, Migut.A00741, Migut.O00736, Migut.M00818, Migut.H00503, Migut.K00571, Migut.M01071, Migut.F02050, Migut.I01032, Migut.G00228, Migut.G00285, Migut.K01490, Migut.N01881, Migut.K01485, Migut.C00348, Migut.N02698, Migut.B00695, Migut.A00945, Migut.I00391, Migut.G00500, Migut.F00117, Migut.H00178, Migut.N01531,
Migut.B00536, Migut.O00337, Migut.K00757, Migut.L00758, Migut.N02099, Migut.E01400, Migut.A00169, Migut.I01201, Migut.F00011, Migut.N01196, Migut.G00470, Migut.H01971, Migut.G00899, Migut.O00401, Migut.C00438, Migut.J01291, Migut.L00018, Migut.K00187, Migut.F01009, Migut.F00512, Migut.L01087, Migut.L00041, Migut.E01465, Migut.C01035, Migut.F01968,
Migut.J00037, Migut.N01961, Migut.E00717, Migut.B01097, Migut.L00031, Migut.M00815, Migut.J00712, Migut.J00963, Migut.H00176, Migut.A00064, Migut.B00450, Migut.H01644, Migut.N02173, Migut.L00301, Migut.I00074, Migut.L00234, Migut.I00347, Migut.H01105, Migut.N00425, Migut.M01853, Migut.K01158, Migut.D01825, Migut.F01048, Migut.E01083, Migut.L00025,
Migut.G00173, Migut.E01163, Migut.F01059, Migut.M00025, Migut.F00022, Migut.J00099, Migut.N01530, Migut.N01862, Migut.L00555, Migut.H01944, Migut.H01191, Migut.I00529, Migut.E01288, Migut.H00893, Migut.N02115, Migut.E01690, Migut.D00200, Migut.I00046, Migut.J01543, Migut.H01981, Migut.F01186, Migut.F00120, Migut.F00473, Migut.B01398, Migut.D00417,
Migut.F01129, Migut.N00075, Migut.F00688, Migut.M00147, Migut.M01932, Migut.G00475, Migut.B01887, Migut.D02530, Migut.G00654, Migut.E00281, Migut.I00943, Migut.F00236, Migut.K00348, Migut.G00247, Migut.L00245, Migut.E01122, Migut.F01961, Migut.L00422, Migut.L00051, Migut.D00323, Migut.G00200, Migut.B00920, Migut.B00590, Migut.M01138, Migut.I01061,
Migut.J00502, Migut.F01777, Migut.H01378, Migut.D01285, Migut.C00429, Migut.L00610, Migut.M01037, Migut.D00227, Migut.L00052, Migut.E00231, Migut.A00004, Migut.D00049, Migut.H01109, Migut.A00023, Migut.A00060, Migut.C00264, Migut.C01033, Migut.F00625, Migut.B00013, Migut.I00345, Migut.F00432, Migut.K00432, Migut.B01332, Migut.L01462, Migut.F01424,
Migut.F01467, Migut.E00162, Migut.D00268, Migut.D01217, Migut.O00526, Migut.N00714, Migut.B00524, Migut.M00513, Migut.M01208, Migut.L00099, Migut.D00514, Migut.N00508, Migut.B00393, Migut.K00234, Migut.F00728, Migut.I00224, Migut.L01199, Migut.L01553, Migut.B01122, Migut.N03211, Migut.N02753, Migut.F00021, Migut.N02729, Migut.L00007, Migut.K00070,
Migut.F00355, Migut.G00748, Migut.L01766, Migut.J01111, Migut.M00051, Migut.G01248, Migut.A00063, Migut.D00626, Migut.J00313, Migut.H01195, Migut.M00839, Migut.H00070, Migut.K00713, Migut.B00248, Migut.L01600, Migut.G00094, Migut.O00007, Migut.E00780, Migut.C00995, Migut.B00501, Migut.L00929, Migut.D00874, Migut.G00140, Migut.J01603, Migut.F01047,
Migut.C01380, Migut.A00885, Migut.A00944, Migut.L01131, Migut.D00448, Migut.K00088, Migut.B01543, Migut.J00798, Migut.J01878, Migut.D00023, Migut.B00469, Migut.M01883, Migut.H01305, Migut.J00432, Migut.N02475, Migut.C00344, Migut.A00965, Migut.N01115, Migut.J00754, Migut.B00458, Migut.K00010, Migut.I00712, Migut.J01253, Migut.N02440, Migut.J00800,
Migut.J01376, Migut.J00181, Migut.H01744, Migut.A00219, Migut.E01174, Migut.L01288, Migut.F01230, Migut.B01694, Migut.I01193, Migut.N00174, Migut.B00726, Migut.B01370, Migut.H01118, Migut.G00904, Migut.E01164, Migut.F00411, Migut.G01134, Migut.D01685, Migut.L01019, Migut.D00115, Migut.L01443, Migut.D01560, Migut.F01826, Migut.F01720, Migut.B01895,
Migut.N03196, Migut.F00187, Migut.H02020, Migut.M02025, Migut.N02786, Migut.L00186, Migut.B00659, Migut.C00622, Migut.K01021, Migut.B00896, Migut.N00120, Migut.F00177, Migut.J01332, Migut.H01829, Migut.L01519, Migut.J01091, Migut.L01031, Migut.H02365, Migut.G00626, Migut.K00278, Migut.N00972, Migut.K00309, Migut.L01510, Migut.L01398, Migut.M01189,
Migut.N03289, Migut.J00848, Migut.J00097, Migut.N01797, Migut.H01053, Migut.E01683, Migut.D01891, Migut.H01525, Migut.N01854, Migut.B01468, Migut.D02496, Migut.M00782, Migut.J01516, Migut.D00122, Migut.M00972, Migut.F00415, Migut.D01851, Migut.C01401, Migut.F00635, Migut.C01333, Migut.N00930, Migut.H01679, Migut.G01124, Migut.H02223, Migut.C00213,
Migut.J01505, Migut.K01014, Migut.M00279, Migut.D00677, Migut.O00289, Migut.N01422, Migut.H00665, Migut.J01241, Migut.M00931, Migut.H01666, Migut.O00668, Migut.F00817, Migut.M00202, Migut.N02739, Migut.H00009, Migut.A00367, Migut.M00973, Migut.K01296, Migut.I00413, Migut.I00441, Migut.E01821, Migut.N01547, Migut.I00123, Migut.F00249, Migut.K00891,
Migut.C00398, Migut.H01344, Migut.O00139, Migut.H00729, Migut.N02576, Migut.J00036, Migut.D00465, Migut.L00580, Migut.H00511, Migut.N02809, Migut.A00545, Migut.J00025, Migut.I01202, Migut.N01375, Migut.K00025, Migut.L01631, Migut.D02449, Migut.B00103, Migut.N01086, Migut.F01192, Migut.M00256, Migut.D02486, Migut.B01322, Migut.G00820, Migut.G00343,
Migut.F00813, Migut.C00399, Migut.L01615, Migut.D00583, Migut.D01999, Migut.D00038, Migut.F01410, Migut.A00501, Migut.L01467, Migut.M01394, Migut.G00357, Migut.C00756, Migut.H02488, Migut.E00098, Migut.N01131, Migut.D02351, Migut.B00334, Migut.J01254, Migut.J00022, Migut.N02871, Migut.F00388, Migut.B00697, Migut.K00404, Migut.D00324, Migut.M01878,
Migut.F01565, Migut.H00452, Migut.H01310, Migut.D02534, Migut.F00057, Migut.N01406, Migut.K01025, Migut.L01784, Migut.J00272, Migut.N01082, Migut.A00215, Migut.E01437, Migut.F00413, Migut.C01037, Migut.H01610, Migut.H00221, Migut.D00048, Migut.H01300, Migut.N00668, Migut.C00696, Migut.N01800, Migut.H01570, Migut.N00609, Migut.C00994, Migut.J00866,
Migut.F00299, Migut.J01783, Migut.F00959, Migut.H00804, Migut.E01154, Migut.N01772, Migut.I00817, Migut.D01245, Migut.D01683, Migut.N03168, Migut.L00629, Migut.C01390, Migut.L01068, Migut.L01552, Migut.G00750, Migut.J01115, Migut.H01152, Migut.F01967, Migut.F00713, Migut.E01231, Migut.J00273, Migut.J00072, Migut.N00001, Migut.H02096, Migut.A01131,
Migut.C00163, Migut.B00302, Migut.L00896, Migut.K00745, Migut.L01086, Migut.N00033, Migut.N03133, Migut.B01498, Migut.F01090, Migut.F00516, Migut.M01536, Migut.L01272, Migut.L01273, Migut.N00288, Migut.N00029
